Long day regulated expression of florigens

Organism: Cicer arietinum
Source: Plant Reactome R-CAR-8934036; GO: inflorescence development (GO:0010229)

Inferred computationally, by protein orthology, from the curated rice pathway; names of forms and residue numbers follow that pathway's proteins.

Part of: Inflorescence development

Steps (the source gives no order; links and order are inferred where one step's product is used by another):

(1) Expression of Hd3a under long day photoperiod
Outputs: Ca_19141
Compartment: nucleoplasm
Inhibited by: Ca_09334
Leads to: step 7

(2) Expression of PhyB under long day photoperiod
Outputs: Ca_08096
Compartment: nucleoplasm
Positive regulators: Long day Photoperiod
Leads to: step 3

(3) Expression of Hd1 under long day photoperiod
Outputs: Homologues of Hd1
Compartment: nucleoplasm
Positive regulators: Homologues of Phosphorylated PRR37
Inhibited by: Ca_08096 | HDR1:OSK4 | Hd1:Ghd7
Where:
  Homologues of Hd1 = any of Ca_09110, Ca_22148, Ca_03275, Ca_01694
  HDR1:OSK4 = complex of Ca_17536, Homologues of OSK4
  Homologues of OSK4 = any of Ca_22087, Ca_10492
  Homologues of Phosphorylated PRR37 = any of phospho-Ca_14041, phospho-Ca_14621
  phospho-Ca_14041: with phosphorylated residue
  phospho-Ca_14621: with phosphorylated residue
  Hd1:Ghd7 = complex of Ghost homologue of Ghd7, Homologues of Hd1

(4) Expression of LFL1 under long day photoperiod
Outputs: Ca_05976
Compartment: nucleoplasm
Leads to: step 5

(5) Expression of Ehd1 under long day photoperiod
Outputs: Homologues of Ehd1
Compartment: nucleoplasm
Inhibited by: Ca_05976 | Ca_12013 | OsHAPL1:DTH8:Hd1 | Homologues of Phosphorylated PRR37
Where:
  Homologues of Ehd1 = any of Ca_15151, Ca_24473, Ca_26464, Ca_26465, Ca_26462, Ca_23740, Ca_21939, Ca_24482, Ca_24514
  OsHAPL1:DTH8:Hd1 = complex of Ca_12013, Homologues of Hd1, Ghost homologue of OsDrAp2

(6) Expression of RFT1 under long day photoperiod
Outputs: Ca_19141
Compartment: nucleoplasm
Leads to: step 7

(7) Expression of MADS15 under long day photoperiod
Outputs: Homologues of MADS15
Compartment: nucleoplasm
Positive regulators: Ca_19141
Where:
  Homologues of MADS15 = any of Ca_13222, Ca_12381, Ca_24649, Ca_20647

(8) Expression of MADS14 under long day photoperiod
Outputs: Homologues of MADS15
Compartment: nucleoplasm

(9) Expression of GI
Outputs: Ca_04359
Compartment: nucleoplasm
Follows, from another pathway: Circadian rhythm

Participating genes (28): Ca_01694, Ca_03275, Ca_04359, Ca_05976, Ca_08096, Ca_09110, Ca_09334, Ca_10492, Ca_12013, Ca_12381, Ca_13222, Ca_14041, Ca_14621, Ca_15151, Ca_17536, Ca_19141, Ca_20647, Ca_21939, Ca_22087, Ca_22148, Ca_23740, Ca_24473, Ca_24482, Ca_24514, Ca_24649, Ca_26462, Ca_26464, Ca_26465